Organism: Nocardiopsis gilva YIM 90087. Proteins placed by automatic annotation (unreviewed entries).

Sub-pathway: 7,8-dihydroneopterin triphosphate from GTP
Step 1 of 1: GTP cyclohydrolase I (EC 3.5.4.16). Genes: folE (CDO52_25780, A0A223SEJ3)
  GTP + H2O = 7,8-dihydroneopterin 3'-triphosphate + formate + H(+) [RHEA:17473]

Pathway: 7,8-dihydroneopterin triphosphate biosynthesis (cofactor biosynthesis) in Nocardiopsis gilva YIM 90087.
